Pathway: Polyketide sugar unit biosynthesis - Acetobacter persici
KEGG pathway aper00523
Organism: Acetobacter persici (Prokaryotes > Bacteria > Alphaproteobacteria > Acetobacter)
Derived from the reference map by orthology, which does not show that the pathway is active here.
Class: Metabolism > Metabolism of terpenoids and polyketides

## dTDP-L-Rha biosynthesis, Glc-1P => dTDP-L-Rha (module M00793, complete in this genome)
1. D-Glucose 1-phosphate => dTDP-glucose. dTTP + D-Glucose 1-phosphate <=> Diphosphate + dTDP-glucose (R02328, EC 2.7.7.24). Catalysed by glucose-1-phosphate thymidylyltransferase: A0U91_09155.
2. dTDP-glucose => dTDP-4-oxo-6-deoxy-D-glucose. dTDP-glucose <=> dTDP-4-oxo-6-deoxy-D-glucose + H2O (R06513, EC 4.2.1.46). Catalysed by dTDP-glucose 4,6-dehydratase: A0U91_09160.
3. dTDP-4-oxo-6-deoxy-D-glucose <=> dTDP-4-dehydro-beta-L-rhamnose (R06514, EC 5.1.3.13). Catalysed by dTDP-4-dehydrorhamnose 3,5-epimerase: A0U91_09150.
4. dTDP-4-dehydro-beta-L-rhamnose => dTDP-L-rhamnose. dTDP-L-rhamnose + NADP+ <=> dTDP-4-dehydro-beta-L-rhamnose + NADPH + H+ (R02777, EC 1.1.1.133). Catalysed by dTDP-4-dehydrorhamnose reductase: A0U91_09145.

## Modules complete in this genome
  dTDP-L-Rha biosynthesis, Glc-1P => dTDP-L-Rha (M00793)
